Leukotriene B4 biosynthesis in Propithecus coquereli

Class: Lipid metabolism. Proteins placed by automatic annotation (unreviewed entries).

Member: leukotriene-A4 hydrolase (EC 3.3.2.6). Genes: ENSPCOG00000016371.1 (A0A2K6F7K7)
  leukotriene A4 + H2O = leukotriene B4 [RHEA:22324]
